Organism: Arabidopsis halleri
Source: PlantRegMap
Method: promoter motif matches that lie in conserved elements or pass the FunTFBS conservation filter

Targets with a functional binding site (FunTFBS) (14):
Araha.0028s0016 Araha.0358s0007 Araha.0665s0004 Araha.11756s0260 Araha.12210s0018 Araha.1272s0012 Araha.1610s0011 Araha.3072s0003 Araha.3425s0002 Araha.37462s0002 Araha.6352s0001 Araha.7226s0004 Araha.7406s0011 Araha.9920s0006

Targets with a motif in a conserved element (43):
Araha.10017s0016, Araha.1049s0008, Araha.10643s0008, Araha.10643s0009, Araha.10789s0014, Araha.1084s0026, Araha.11126s0004, Araha.11126s0005, Araha.11756s0434, Araha.12985s0012, Araha.1448s0005, Araha.1835s0003, Araha.18756s0008, Araha.19012s0003, Araha.20457s0002, Araha.21283s0002, Araha.2214s0005, Araha.2676s0004, Araha.27810s0008, Araha.2935s0002, Araha.3034s0029, Araha.36593s0001, Araha.38495s0002, Araha.40600s0006, Araha.41871s0001,
Araha.4260s0006, Araha.4706s0037, Araha.50753s0004, Araha.5184s0004, Araha.5556s0002, Araha.58822s0003, Araha.5904s0005, Araha.62897s0001, Araha.6785s0002, Araha.6824s0005, Araha.6970s0004, Araha.7205s0002, Araha.7406s0001, Araha.8092s0028, Araha.8526s0004, Araha.8534s0004, Araha.8600s0001, Araha.9216s0002

Regulon: Araha.2050s0004 targets
